Valine, leucine and isoleucine degradation - Leucobacter aridicollis
KEGG pathway lari00280
Organism: Leucobacter aridicollis (Prokaryotes > Bacteria > Actinomycetota > Leucobacter)
Genes are placed on KEGG's reference pathway by orthology. The organism may not use every step.
Class: Metabolism > Amino acid metabolism

Leucine degradation, leucine => acetoacetate + acetyl-CoA (module M00036, partly present)
Step 1: L-Leucine <=> 4-Methyl-2-oxopentanoate. L-Leucine + 2-Oxoglutarate <=> 4-Methyl-2-oxopentanoate + L-Glutamate (R01090, EC 2.6.1.42). Catalysed by branched-chain amino acid aminotransferase: KI794_06625.
Step 2: 4-Methyl-2-oxopentanoate + Enzyme N6-(lipoyl)lysine => [Dihydrolipoyllysine-residue (2-methylpropanoyl)transferase] S-(3-methylbutanoyl)dihydrolipoyllysine. 4-Methyl-2-oxopentanoate + Thiamin diphosphate <=> 3-Methyl-1-hydroxybutyl-ThPP + CO2 (R07601, EC 1.2.4.4). Catalysed by 2-oxoisovalerate dehydrogenase E1 component subunit alpha: KI794_04145, KI794_16080; 2-oxoisovalerate dehydrogenase E1 component subunit beta: KI794_04150, KI794_16075. Then: 3-Methyl-1-hydroxybutyl-ThPP + Enzyme N6-(lipoyl)lysine <=> [Dihydrolipoyllysine-residue (2-methylpropanoyl)transferase] S-(3-methylbutanoyl)dihydrolipoyllysine + Thiamin diphosphate (R07602, EC 1.2.4.4). Catalysed by 2-oxoisovalerate dehydrogenase E1 component subunit alpha: KI794_04145, KI794_16080; 2-oxoisovalerate dehydrogenase E1 component subunit beta: KI794_04150, KI794_16075.
Step 3: [Dihydrolipoyllysine-residue (2-methylpropanoyl)transferase] S-(3-methylbutanoyl)dihydrolipoyllysine => 3-Methylbutanoyl-CoA + Enzyme N6-(dihydrolipoyl)lysine. 3-Methylbutanoyl-CoA + Enzyme N6-(dihydrolipoyl)lysine <=> CoA + [Dihydrolipoyllysine-residue (2-methylpropanoyl)transferase] S-(3-methylbutanoyl)dihydrolipoyllysine (R04097, EC 2.3.1.168). Catalysed by 2-oxoisovalerate dehydrogenase E2 component (dihydrolipoyl transacylase): KI794_04155, KI794_16070.
Step 4: Enzyme N6-(dihydrolipoyl)lysine => Enzyme N6-(lipoyl)lysine. Enzyme N6-(dihydrolipoyl)lysine + NAD+ <=> Enzyme N6-(lipoyl)lysine + NADH + H+ (R07618, EC 1.8.1.4). Catalysed by dihydrolipoyl dehydrogenase: lpdA (KI794_08155).
Step 5: From the product of step 3: 3-Methylbutanoyl-CoA => 3-Methylcrotonyl-CoA. 3-Methylbutanoyl-CoA + FAD <=> 3-Methylcrotonyl-CoA + FADH2 (R04095, EC 1.3.8.7). Catalysed by acyl-CoA dehydrogenase: KI794_06080, KI794_10790, KI794_11650, KI794_13220.
Step 6: 3-Methylcrotonyl-CoA => 3-Methylglutaconyl-CoA. ATP + 3-Methylcrotonyl-CoA + HCO3- <=> ADP + Orthophosphate + 3-Methylglutaconyl-CoA (R04138, EC 6.4.1.4). Catalysed by 3-methylcrotonyl-CoA carboxylase alpha subunit: KI794_12450; 3-methylcrotonyl-CoA carboxylase beta subunit: KI794_12455.
Step 7: 3-Methylglutaconyl-CoA <=> (S)-3-Hydroxy-3-methylglutaryl-CoA. Reaction R02085. No gene is listed for this step.
Step 8: (S)-3-Hydroxy-3-methylglutaryl-CoA => Acetoacetate. (S)-3-Hydroxy-3-methylglutaryl-CoA <=> Acetyl-CoA + Acetoacetate (R01360, EC 4.1.3.4). Catalysed by hydroxymethylglutaryl-CoA lyase: KI794_01440.

Further reactions
- Propanoyl-CoA => (S)-Methylmalonyl-CoA. ATP + Propanoyl-CoA + HCO3- <=> ADP + Orthophosphate + (S)-Methylmalonyl-CoA (R01859, EC 6.4.1.3). Catalysed by acetyl-CoA/propionyl-CoA/long-chain acyl-CoA carboxylase, biotin carboxylase, biotin carboxyl carrier protein: KI794_01345, KI794_14275; propionyl-CoA/long-chain acyl-CoA carboxylase carboxyl transferase subunit: KI794_01510.
- L-Leucine <=> 4-Methyl-2-oxopentanoate. L-Leucine + H2O + NAD+ <=> 4-Methyl-2-oxopentanoate + Ammonia + NADH + H+ (R01088, EC 1.4.1.9). Catalysed by leucine dehydrogenase: KI794_05640.
- 3-Methyl-2-oxobutanoic acid + Thiamin diphosphate => 2-Methyl-1-hydroxypropyl-ThPP. 3-Methyl-2-oxobutanoic acid + Thiamin diphosphate <=> 2-Methyl-1-hydroxypropyl-ThPP + CO2 (R07599, EC 1.2.4.4). Catalysed by 2-oxoisovalerate dehydrogenase E1 component subunit alpha: KI794_04145, KI794_16080; 2-oxoisovalerate dehydrogenase E1 component subunit beta: KI794_04150, KI794_16075.
- 2-Methyl-1-hydroxypropyl-ThPP + Enzyme N6-(lipoyl)lysine <=> [Dihydrolipoyllysine-residue (2-methylpropanoyl)transferase] S-(2-methylpropanoyl)dihydrolipoyllysine + Thiamin diphosphate (R07600, EC 1.2.4.4). Catalysed by 2-oxoisovalerate dehydrogenase E1 component subunit alpha: KI794_04145, KI794_16080; 2-oxoisovalerate dehydrogenase E1 component subunit beta: KI794_04150, KI794_16075.
- (S)-3-Methyl-2-oxopentanoic acid + Thiamin diphosphate => 2-Methyl-1-hydroxybutyl-ThPP. (S)-3-Methyl-2-oxopentanoic acid + Thiamin diphosphate <=> 2-Methyl-1-hydroxybutyl-ThPP + CO2 (R07603, EC 1.2.4.4). Catalysed by 2-oxoisovalerate dehydrogenase E1 component subunit alpha: KI794_04145, KI794_16080; 2-oxoisovalerate dehydrogenase E1 component subunit beta: KI794_04150, KI794_16075.
- Enzyme N6-(lipoyl)lysine + 2-Methyl-1-hydroxybutyl-ThPP => [Dihydrolipoyllysine-residue (2-methylpropanoyl)transferase] S-(2-methylbutanoyl)dihydrolipoyllysine + Thiamin diphosphate. 2-Methyl-1-hydroxybutyl-ThPP + Enzyme N6-(lipoyl)lysine <=> [Dihydrolipoyllysine-residue (2-methylpropanoyl)transferase] S-(2-methylbutanoyl)dihydrolipoyllysine + Thiamin diphosphate (R07604, EC 1.2.4.4). Catalysed by 2-oxoisovalerate dehydrogenase E1 component subunit alpha: KI794_04145, KI794_16080; 2-oxoisovalerate dehydrogenase E1 component subunit beta: KI794_04150, KI794_16075.
- [Dihydrolipoyllysine-residue (2-methylpropanoyl)transferase] S-(2-methylbutanoyl)dihydrolipoyllysine => (S)-2-Methylbutanoyl-CoA + Enzyme N6-(dihydrolipoyl)lysine. (S)-2-Methylbutanoyl-CoA + Enzyme N6-(dihydrolipoyl)lysine <=> CoA + [Dihydrolipoyllysine-residue (2-methylpropanoyl)transferase] S-(2-methylbutanoyl)dihydrolipoyllysine (R03174, EC 2.3.1.168). Catalysed by 2-oxoisovalerate dehydrogenase E2 component (dihydrolipoyl transacylase): KI794_04155, KI794_16070.
- (S)-2-Methylbutanoyl-CoA => 2-Methylbut-2-enoyl-CoA. (S)-2-Methylbutanoyl-CoA + Acceptor <=> 2-Methylbut-2-enoyl-CoA + Reduced acceptor (R03172, EC 1.3.8.5, 1.3.8.7). Catalysed by acyl-CoA dehydrogenase: KI794_06080, KI794_10790, KI794_11650, KI794_13220; short-chain 2-methylacyl-CoA dehydrogenase: KI794_06420.
- 2-Methylbut-2-enoyl-CoA => (2S,3S)-3-Hydroxy-2-methylbutanoyl-CoA. (2S,3S)-3-Hydroxy-2-methylbutanoyl-CoA <=> 2-Methylbut-2-enoyl-CoA + H2O (R04204, EC 4.2.1.17). Catalysed by enoyl-CoA hydratase: KI794_10600.
- 2-Methylacetoacetyl-CoA => Propanoyl-CoA + Acetyl-CoA. Propanoyl-CoA + Acetyl-CoA <=> CoA + 2-Methylacetoacetyl-CoA (R00927, EC 2.3.1.16). Catalysed by acetyl-CoA acyltransferase: KI794_04030, KI794_08060.
- Acetyl-CoA <=> Acetoacetyl-CoA. 2 Acetyl-CoA <=> CoA + Acetoacetyl-CoA (R00238, EC 2.3.1.16, 2.3.1.9). Catalysed by acetyl-CoA C-acetyltransferase: KI794_05910, KI794_05915, KI794_06450, KI794_06505, KI794_10805, KI794_14330; acetyl-CoA acyltransferase: KI794_04030, KI794_08060.
- [Dihydrolipoyllysine-residue (2-methylpropanoyl)transferase] S-(2-methylpropanoyl)dihydrolipoyllysine => 2-Methylpropanoyl-CoA + Enzyme N6-(dihydrolipoyl)lysine. 2-Methylpropanoyl-CoA + Enzyme N6-(dihydrolipoyl)lysine <=> CoA + [Dihydrolipoyllysine-residue (2-methylpropanoyl)transferase] S-(2-methylpropanoyl)dihydrolipoyllysine (R02662, EC 2.3.1.168). Catalysed by 2-oxoisovalerate dehydrogenase E2 component (dihydrolipoyl transacylase): KI794_04155, KI794_16070.
- 2-Methylpropanoyl-CoA => 2-Methylprop-2-enoyl-CoA. 2-Methylpropanoyl-CoA + Acceptor <=> 2-Methylprop-2-enoyl-CoA + Reduced acceptor (R02661, EC 1.3.8.5, 1.3.8.7). Catalysed by acyl-CoA dehydrogenase: KI794_06080, KI794_10790, KI794_11650, KI794_13220; short-chain 2-methylacyl-CoA dehydrogenase: KI794_06420.
- 2-Methylprop-2-enoyl-CoA => (S)-3-Hydroxyisobutyryl-CoA. 2-Methylprop-2-enoyl-CoA + H2O <=> (S)-3-Hydroxyisobutyryl-CoA (R04224, EC 4.2.1.17). Catalysed by enoyl-CoA hydratase: KI794_10600.
- (S)-3-Hydroxyisobutyrate <=> (S)-Methylmalonate semialdehyde. (S)-3-Hydroxyisobutyrate + NAD+ <=> (S)-Methylmalonate semialdehyde + NADH + H+ (R05066, EC 1.1.1.31). Catalysed by 3-hydroxyisobutyrate dehydrogenase: mmsB (KI794_00095), KI794_13185.
- (S)-Methylmalonate semialdehyde => Methylmalonate. (S)-Methylmalonate semialdehyde + NAD+ + H2O <=> Methylmalonate + NADH + H+ (R03869, EC 1.2.1.3). Catalysed by aldehyde dehydrogenase (NAD+): KI794_02590.
- 3-Methylcrotonyl-CoA <=> 3-Hydroxyisovaleryl-CoA. 3-Hydroxyisovaleryl-CoA <=> 3-Methylcrotonyl-CoA + H2O (R04137, EC 4.2.1.17). Catalysed by enoyl-CoA hydratase: KI794_10600.
- Acetoacetate <=> Acetoacetyl-CoA. Succinyl-CoA + Acetoacetate <=> Succinate + Acetoacetyl-CoA (R00410, EC 2.8.3.5). Catalysed by 3-oxoacid CoA-transferase subunit A: KI794_11395; 3-oxoacid CoA-transferase subunit B: KI794_11390.
- Acetoacetate => Acetoacetyl-CoA. ATP + Acetoacetate + CoA <=> AMP + Diphosphate + Acetoacetyl-CoA (R01357, EC 6.2.1.16). Catalysed by acetoacetyl-CoA synthetase: KI794_07725.
- L-Valine <=> 3-Methyl-2-oxobutanoic acid. L-Valine + 2-Oxoglutarate <=> 3-Methyl-2-oxobutanoic acid + L-Glutamate (R01214, EC 2.6.1.42). Catalysed by branched-chain amino acid aminotransferase: KI794_06625.
- L-Valine <=> 3-Methyl-2-oxobutanoic acid. L-Valine + H2O + NAD+ <=> 3-Methyl-2-oxobutanoic acid + Ammonia + NADH + H+ (R01434, EC 1.4.1.9). Catalysed by leucine dehydrogenase: KI794_05640.
- 2-Methyl-3-oxopropanoate => Propanoyl-CoA. 2-Methyl-3-oxopropanoate + CoA + NAD+ <=> Propanoyl-CoA + CO2 + NADH + H+ (R00922, EC 1.2.1.27). Catalysed by malonate-semialdehyde dehydrogenase (acetylating) / methylmalonate-semialdehyde dehydrogenase: KI794_00085, KI794_00275.
- L-Isoleucine <=> (S)-3-Methyl-2-oxopentanoic acid. L-Isoleucine + 2-Oxoglutarate <=> (S)-3-Methyl-2-oxopentanoic acid + L-Glutamate (R02199, EC 2.6.1.42). Catalysed by branched-chain amino acid aminotransferase: KI794_06625.
- L-3-Aminoisobutanoate <=> (S)-Methylmalonate semialdehyde. L-3-Aminoisobutanoate + 2-Oxoglutarate <=> (S)-Methylmalonate semialdehyde + L-Glutamate (R04188, EC 2.6.1.22). Catalysed by 4-aminobutyrate aminotransferase / (S)-3-amino-2-methylpropionate transaminase / 5-aminovalerate transaminase: gabT (KI794_04725), gabT (KI794_09100), KI794_09215, KI794_11925.
